Nitrate reduction (denitrification) in Thauera aminoaromatica

Class: Nitrogen metabolism. Proteins placed by automatic annotation (unreviewed entries).

Sub-pathway: dinitrogen from nitrate
Step 4 of 4: nitrous-oxide reductase (EC 1.7.2.4). Genes: nosZ (Tmz1t_0664, C4ZN24)
  N2 + 2 Fe(III)-[cytochrome c] + H2O = nitrous oxide + 2 Fe(II)-[cytochrome c] + 2 H(+) [RHEA:43108]
